# Arginine and proline metabolism - Stygiolobus azoricus
KEGG pathway sazo00330
Organism: Stygiolobus azoricus (Prokaryotes > Archaea > Thermoproteota > Stygiolobus)
The steps and any description are KEGG's general ones. This genome's genes are matched to them by orthology.
Class: Metabolism > Amino acid metabolism

[Polyamine biosynthesis, arginine => agmatine => putrescine => spermidine (module M00133, partly present)]
(1) L-Arginine => Agmatine. Reaction R00566. No gene is listed for this step.
(2) Agmatine => Putrescine. Agmatine + H2O <=> Putrescine + Urea (R01157, EC 3.5.3.11). Catalysed by agmatinase: speB (D1868_02670).
(3) New starting compound: S-Adenosyl-L-methionine => S-Adenosylmethioninamine. S-Adenosyl-L-methionine + H+ <=> S-Adenosylmethioninamine + CO2 (R00178, EC 4.1.1.50). Catalysed by S-adenosylmethionine decarboxylase: speD (D1868_04850), speD (D1868_05215).
(4) S-Adenosylmethioninamine + Putrescine => Spermidine. S-Adenosylmethioninamine + Putrescine <=> 5'-Methylthioadenosine + Spermidine (R01920, EC 2.5.1.16). Catalysed by spermidine synthase: speE (D1868_01070), D1868_10185.

[Further reactions]
* (S)-1-Pyrroline-5-carboxylate <=> L-Proline. L-Proline + NADP+ <=> (S)-1-Pyrroline-5-carboxylate + NADPH + H+ (R01251, EC 1.5.1.2). Catalysed by pyrroline-5-carboxylate reductase: D1868_01270.
* (S)-1-Pyrroline-5-carboxylate <=> L-Proline. L-Proline + NAD+ <=> (S)-1-Pyrroline-5-carboxylate + NADH + H+ (R01248, EC 1.5.1.2). Catalysed by pyrroline-5-carboxylate reductase: D1868_01270.
* L-Glutamate 5-semialdehyde => L-Glutamate. L-Glutamate 5-semialdehyde + NADP+ + H2O <=> L-Glutamate + NADPH + H+ (R13148, EC 1.2.1.88). Catalysed by 1-pyrroline-5-carboxylate dehydrogenase: D1868_10820.
* 4-Guanidinobutanoate <=> 4-Aminobutanoate. 4-Guanidinobutanoate + H2O <=> 4-Aminobutanoate + Urea (R01990, EC 3.5.3.7). Catalysed by guanidinobutyrase: speB (D1868_06080).
* Creatinine <=> Creatine. Creatinine + H2O <=> Creatine (R01884, EC 3.5.2.10). Catalysed by creatinine amidohydrolase: D1868_03510.
* Creatinine => N-Methylhydantoin. Creatinine + H2O <=> N-Methylhydantoin + Ammonia (R02922, EC 3.5.4.21). Catalysed by cytosine/creatinine deaminase: D1868_00405, D1868_05900, D1868_05955, D1868_05975.
* N-Methylhydantoin <=> N-Carbamoylsarcosine. ATP + N-Methylhydantoin + 2 H2O <=> ADP + Orthophosphate + N-Carbamoylsarcosine (R03187, EC 3.5.2.14). Catalysed by N-methylhydantoinase A: D1868_00380; N-methylhydantoinase B: D1868_00385.
* L-Glutamate 5-semialdehyde => L-Glutamate. L-Glutamate 5-semialdehyde + NAD+ + H2O <=> L-Glutamate + NADH + H+ (R00245, EC 1.2.1.88). Catalysed by 1-pyrroline-5-carboxylate dehydrogenase: D1868_10820.
* (S)-1-Pyrroline-5-carboxylate => L-Glutamate. (S)-1-Pyrroline-5-carboxylate + NAD+ + 2 H2O <=> L-Glutamate + NADH + H+ (R00707, EC 1.2.1.88). Catalysed by 1-pyrroline-5-carboxylate dehydrogenase: D1868_10820.
* L-1-Pyrroline-3-hydroxy-5-carboxylate => Hydroxyproline. Hydroxyproline + NAD+ <=> L-1-Pyrroline-3-hydroxy-5-carboxylate + NADH + H+ (R03291, EC 1.5.1.2). Catalysed by pyrroline-5-carboxylate reductase: D1868_01270.
* L-1-Pyrroline-3-hydroxy-5-carboxylate => Hydroxyproline. Hydroxyproline + NADP+ <=> L-1-Pyrroline-3-hydroxy-5-carboxylate + NADPH + H+ (R03293, EC 1.5.1.2). Catalysed by pyrroline-5-carboxylate reductase: D1868_01270.
* L-4-Hydroxyglutamate semialdehyde => L-erythro-4-Hydroxyglutamate. L-erythro-4-Hydroxyglutamate + NADH + H+ <=> L-4-Hydroxyglutamate semialdehyde + NAD+ + H2O (R05051, EC 1.2.1.88). Catalysed by 1-pyrroline-5-carboxylate dehydrogenase: D1868_10820.
* L-erythro-4-Hydroxyglutamate => (4R)-4-Hydroxy-2-oxoglutarate. L-erythro-4-Hydroxyglutamate + 2-Oxoglutarate <=> (4R)-4-Hydroxy-2-oxoglutarate + L-Glutamate (R05052, EC 2.6.1.1). Catalysed by aspartate aminotransferase: D1868_04600.
* L-1-Pyrroline-3-hydroxy-5-carboxylate => L-erythro-4-Hydroxyglutamate. L-1-Pyrroline-3-hydroxy-5-carboxylate + NAD+ + 2 H2O <=> L-erythro-4-Hydroxyglutamate + NADH + H+ (R04444, EC 1.2.1.88). Catalysed by 1-pyrroline-5-carboxylate dehydrogenase: D1868_10820.
* L-1-Pyrroline-3-hydroxy-5-carboxylate => L-erythro-4-Hydroxyglutamate. L-1-Pyrroline-3-hydroxy-5-carboxylate + NADP+ + 2 H2O <=> L-erythro-4-Hydroxyglutamate + NADPH + H+ (R04445, EC 1.2.1.88). Catalysed by 1-pyrroline-5-carboxylate dehydrogenase: D1868_10820.
